Pyridoxal 5'-phosphate salvage in Yarrowia lipolytica CLIB122

Class: Cofactor metabolism. Proteins placed by automatic annotation (unreviewed entries).

Sub-pathway: pyridoxal 5'-phosphate from pyridoxine 5'-phosphate
Step 1 of 1: pyridoxal 5'-phosphate synthase (EC 1.4.3.5). Genes: YALI0_D14322g (Q6C946)
  pyridoxine 5'-phosphate + O2 = pyridoxal 5'-phosphate + H2O2 [RHEA:15149]
  pyridoxamine 5'-phosphate + O2 + H2O = pyridoxal 5'-phosphate + H2O2 + NH4(+) [RHEA:15817]
